N(7)-methylguanine-tRNA biosynthesis in Algorimicrobium echini

Class: tRNA modification. Proteins placed by automatic annotation (unreviewed entries).

Member: tRNA (guanine(46)-N(7))-methyltransferase (EC 2.1.1.33). Genes: trmB (SAMN04487989_101308, A0A1I4YVN1)
  guanosine(46) in tRNA + S-adenosyl-L-methionine = N(7)-methylguanosine(46) in tRNA + S-adenosyl-L-homocysteine [RHEA:42708]
